A KEGG organism pathway
Organism: Candidatus Endolissoclinum faulkneri L2 (Prokaryotes > Bacteria > Alphaproteobacteria > Endolissoclinum)
Projected from a reference pathway through KEGG orthologs, so not all of it need apply to this organism.

Genes:
  A1OE_103: uvrD/REP helicase family protein [K03657; EC 5.6.2.4]
  xseB (A1OE_1099): exodeoxyribonuclease 7 small subunit [K03602; EC 3.1.11.6]
  recJ (A1OE_1263): single-stranded-DNA-specific exonuclease RecJ [K07462; EC 3.1.-.-]
  ssb (A1OE_200): single-strand binding family protein [K03111]
  dnaE (A1OE_934): DNA polymerase III, alpha subunit [K02337; EC 2.7.7.7]
  dnaN (A1OE_781): DNA polymerase III, beta subunit [K02338; EC 2.7.7.7]
  dnaX (A1OE_733): DNA polymerase III, subunits gamma and tau [K02343; EC 2.7.7.7]
  holA (A1OE_475): DNA polymerase III, delta subunit [K02340; EC 2.7.7.7]
  A1OE_927: ATPase involved in DNA replication [K02341; EC 2.7.7.7]
  dnaQ (A1OE_4): DNA polymerase III, epsilon subunit [K02342; EC 2.7.7.7]
  A1OE_1420: glutaredoxin family protein [K02339; EC 2.7.7.7]
  ligA (A1OE_119): DNA ligase, NAD-dependent [K01972; EC 6.5.1.2]

This pathway is Mismatch repair - Candidatus Endolissoclinum faulkneri L2.
KEGG pathway thal03430
Class: Genetic Information Processing > Replication and repair
